Organism: Malikia granosa. Proteins placed by automatic annotation (unreviewed entries).

Sub-pathway: 2-hydroxy-3-oxobutyl phosphate from D-ribulose 5-phosphate
Step 1 of 1: 3,4-dihydroxy-2-butanone-4-phosphate synthase (EC 4.1.99.12). Genes: ribB (C6P64_05000, A0A2S9K787)
  D-ribulose 5-phosphate = (2S)-2-hydroxy-3-oxobutyl phosphate + formate + H(+) [RHEA:18457]

Sub-pathway: 5-amino-6-(D-ribitylamino)uracil from GTP
Step 2 of 4: diaminohydroxyphosphoribosylaminopyrimidine deaminase (EC 3.5.4.26); 5-amino-6-(5-phosphoribosylamino)uracil reductase (EC 1.1.1.193). Genes: ribD (C6P64_04920, A0A2S9K789)
  2,5-diamino-6-hydroxy-4-(5-phosphoribosylamino)-pyrimidine + H2O + H(+) = 5-amino-6-(5-phospho-D-ribosylamino)uracil + NH4(+) [RHEA:21868]
  5-amino-6-(5-phospho-D-ribitylamino)uracil + NADP(+) = 5-amino-6-(5-phospho-D-ribosylamino)uracil + NADPH + H(+) [RHEA:17845]

Sub-pathway: riboflavin from 2-hydroxy-3-oxobutyl phosphate and 5-amino-6-(D-ribitylamino)uracil
Step 1 of 2: 6,7-dimethyl-8-ribityllumazine synthase (EC 2.5.1.78). Genes: ribH (C6P64_04995, A0A2S9K780)
  (2S)-2-hydroxy-3-oxobutyl phosphate + 5-amino-6-(D-ribitylamino)uracil = 6,7-dimethyl-8-(1-D-ribityl)lumazine + phosphate + 2 H2O + H(+) [RHEA:26152]

Pathway: riboflavin biosynthesis (cofactor biosynthesis) in Malikia granosa.
